EMBL GEMs Dolichospermum circinale AWQC310F: Fatty Acid Degradation
Organism: Dolichospermum circinale AWQC310F
3 reactions and 4 genes.
The model file names no subsystems; reactions are grouped by the subsystem or pathway that their identifiers have in BiGG, VMH, KEGG or MetaCyc, so a group may be only a fragment of its pathway.

1. Acyl-CoA dehydrogenase (butanoyl-CoA) (ACOAD1), EC 1.3.99.2
   Crotonoyl-CoA + H+ + NADH => Butanoyl-CoA + NAD+  (cytosol)
   Genes: WP_028084618.1 or WP_051289468.1

2. Acyl-CoA dehydrogenase (hexanoyl-CoA) (ACOAD2), EC 1.3.1.44
   H+ + Trans-Hex-2-enoyl-CoA + NADH => Hexanoyl-CoA (n-C6:0CoA) + NAD+  (cytosol)
   Genes: WP_028084618.1 or WP_051289468.1

3. Fatty acid  CoA ligase  tetradecanoate (FACOAL140)
   ATP + CoA + Tetradecanoate (n-C14:0) => AMP + Diphosphate + Tetradecanoyl-CoA (n-C14:0CoA)  (cytosol)
   Genes: WP_028084660.1 or WP_051289424.1